Organism: Medicago truncatula
Source: MapMan bin assignment (PLAZA 5.0)

Genes assigned to this bin (1):
- Medtr3g110640

MapMan bin: Protein biosynthesis > organelle machinery > plastidial ribosome > large ribosomal subunit proteome > component psPSRP6
Identifier: 17.7.2.1.33
Parent bin: Protein biosynthesis > organelle machinery > plastidial ribosome > large ribosomal subunit proteome
